One subsystem of EMBL GEMs Solimonas soli DSM 21787, a genome-scale metabolic model of Solimonas soli DSM 21787: 6 reactions and 5 genes.
The model file names no subsystems; reactions are grouped by the subsystem or pathway that their identifiers have in BiGG, VMH, KEGG or MetaCyc, so a group may be only a fragment of its pathway.

reaction | equation | compartment | EC | gene rule | PMID
Lysine oxygenase | L-Lysine + O2 → CO2 + H+ + H2O + 5-Aminopentanamide | cytosol | 1.13.12.2 | WP_028080425.1 | -
APENTAMAH | H2O + 5-Aminopentanamide → 5-Aminopentanoate + Ammonia | cytosol | 3.5.1.30 | WP_043113417.1 | -
5-aminopentanoate:2-oxoglutarate aminotransferase | 2-Oxoglutarate + 5-Aminopentanoate ⇌ L-Glutamate + 5-Oxopentanoate | cytosol | 2.6.1.48 | - | -
Glutarate-semialdehyde:NAD+ oxidoreductase | H2O + NAD+ + 5-Oxopentanoate → 2 H+ + NADH + Glutarate | cytosol | 1.2.1.20 | WP_028079793.1 or WP_028081002.1 | -
Glutaryl-CoA synthetase | ATP + CoA + Glutarate → ADP + Phosphate + Glutaryl-CoA | cytosol | 6.2.1.6 | WP_028080514.1 | -
Glutaryl-CoA dehydrogenase (citosol) | FAD + H+ + Glutaryl-CoA → Crotonoyl-CoA + CO2 + FADH2 | cytosol | 1.3.99.7 | - | -

Subsystem: Lysine metabolism